# Alanine, aspartate and glutamate metabolism - Strongylocentrotus purpuratus (purple sea urchin)
KEGG pathway spu00250
Organism: Strongylocentrotus purpuratus (purple sea urchin) (Eukaryotes > Animals > other Deuterostomes > Echinoderms)
The steps and any description are KEGG's general ones. This genome's genes are matched to them by orthology.
Class: Metabolism > Amino acid metabolism

GABA (gamma-Aminobutyrate) shunt (module M00027, complete in this genome)
Step 1: L-Glutamate => 4-Aminobutanoate. L-Glutamate <=> 4-Aminobutanoate + CO2 (R00261, EC 4.1.1.15). Catalysed by glutamate decarboxylase: 579659.
Step 2: 4-Aminobutanoate <=> Succinate semialdehyde. 4-Aminobutanoate + 2-Oxoglutarate <=> Succinate semialdehyde + L-Glutamate (R01648, EC 2.6.1.19). Catalysed by 4-aminobutyrate aminotransferase / (S)-3-amino-2-methylpropionate transaminase: abat (577656).
Step 3: Succinate semialdehyde => Succinate. Succinate semialdehyde + NAD+ + H2O <=> Succinate + NADH + H+ (R00713, EC 1.2.1.24). Catalysed by succinate-semialdehyde dehydrogenase: 115919140, 115929154, 584281, 588907.

Further reactions
- L-Glutamate <=> Ammonia + 2-Oxoglutarate. L-Glutamate + NAD+ + H2O <=> 2-Oxoglutarate + Ammonia + NADH + H+ (R00243, EC 1.4.1.3). Catalysed by glutamate dehydrogenase (NAD(P)+): 584300.
- L-Glutamine + 2-Oxoglutarate => L-Glutamate. 2 L-Glutamate + NAD+ <=> L-Glutamine + 2-Oxoglutarate + NADH + H+ (R00093, EC 1.4.1.14). Catalysed by glutamate synthase (NADH): 754163.
- L-Glutamate <=> Ammonia + 2-Oxoglutarate. L-Glutamate + NADP+ + H2O <=> 2-Oxoglutarate + Ammonia + NADPH + H+ (R00248, EC 1.4.1.3). Catalysed by glutamate dehydrogenase (NAD(P)+): 584300.
- L-Glutamate => L-Glutamine. ATP + L-Glutamate + Ammonia <=> ADP + Orthophosphate + L-Glutamine (R00253, EC 6.3.1.2). Catalysed by glutamine synthetase: glul (574926).
- L-Glutamine => Ammonia + L-Glutamate. L-Glutamine + H2O <=> L-Glutamate + Ammonia (R00256, EC 3.5.1.2, 6.3.5.5). Catalysed by glutaminase: 763697; carbamoyl-phosphate synthase / aspartate carbamoyltransferase / dihydroorotase: cad (580997).
- Ammonia => Carbamoyl phosphate. 2 ATP + Ammonia + CO2 + H2O <=> 2 ADP + Orthophosphate + Carbamoyl phosphate (R00149, EC 6.3.4.16). Catalysed by carbamoyl-phosphate synthase (ammonia): cps1 (584369).
- L-Glutamine => Carbamoyl phosphate. 2 ATP + L-Glutamine + HCO3- + H2O <=> 2 ADP + Orthophosphate + L-Glutamate + Carbamoyl phosphate (R00575, EC 6.3.5.5). Catalysed by carbamoyl-phosphate synthase / aspartate carbamoyltransferase / dihydroorotase: cad.
- 2-Oxoglutaramate => 2-Oxoglutarate. 2-Oxoglutaramate + H2O <=> 2-Oxoglutarate + Ammonia (R00269, EC 3.5.1.3). Catalysed by omega-amidase: nit2 (586451).
- L-Glutamine => D-Glucosamine 6-phosphate. L-Glutamine + D-Fructose 6-phosphate <=> L-Glutamate + D-Glucosamine 6-phosphate (R00768, EC 2.6.1.16). Catalysed by glutamine---fructose-6-phosphate transaminase (isomerizing): 115918132, 585886.
- L-Glutamine => 5-Phosphoribosylamine. 5-Phosphoribosylamine + Diphosphate + L-Glutamate <=> L-Glutamine + 5-Phospho-alpha-D-ribose 1-diphosphate + H2O (R01072, EC 2.4.2.14). Catalysed by amidophosphoribosyltransferase: 115922210, 582049.
- (S)-1-Pyrroline-5-carboxylate <=> L-Glutamate. (S)-1-Pyrroline-5-carboxylate + NAD+ + 2 H2O <=> L-Glutamate + NADH + H+ (R00707, EC 1.2.1.88). Catalysed by 1-pyrroline-5-carboxylate dehydrogenase: 115918675, 576807.
- (S)-1-Pyrroline-5-carboxylate <=> L-Glutamate. (S)-1-Pyrroline-5-carboxylate + NADP+ + 2 H2O <=> L-Glutamate + NADPH + H+ (R00708, EC 1.2.1.88). Catalysed by 1-pyrroline-5-carboxylate dehydrogenase: 115918675, 576807.
- L-Alanine <=> Pyruvate. L-Alanine + 2-Oxoglutarate <=> Pyruvate + L-Glutamate (R00258, EC 2.6.1.2). Catalysed by alanine transaminase: 580780.
- L-Alanine => Pyruvate. L-Alanine + Glyoxylate <=> Pyruvate + Glycine (R00369, EC 2.6.1.44). Catalysed by alanine-glyoxylate transaminase / (R)-3-amino-2-methylpropionate-pyruvate transaminase: agxt2 (594821); alanine-glyoxylate transaminase / serine-glyoxylate transaminase / serine-pyruvate transaminase: agxt (575497).
- 2-Oxosuccinamate => Oxaloacetate. 2-Oxosuccinamate + H2O <=> Oxaloacetate + Ammonia (R00348, EC 3.5.1.3). Catalysed by omega-amidase: nit2.
- L-Aspartate <=> Oxaloacetate. L-Aspartate + 2-Oxoglutarate <=> Oxaloacetate + L-Glutamate (R00355, EC 2.6.1.1). Catalysed by aspartate aminotransferase, cytoplasmic: got1 (589279); aspartate aminotransferase, mitochondrial: got2 (592180).
- D-Aspartate => Oxaloacetate. D-Aspartate + H2O + Oxygen <=> Oxaloacetate + Ammonia + Hydrogen peroxide (R00359, EC 1.4.3.1). Catalysed by D-aspartate oxidase: 582896, 590206.
- L-Asparagine => L-Aspartate. L-Asparagine + H2O <=> L-Aspartate + Ammonia (R00485, EC 3.5.1.1). Catalysed by L-asparaginase / beta-aspartyl-peptidase: asrgl1 (100890184).
- L-Aspartate <=> L-Asparagine. ATP + L-Aspartate + L-Glutamine + H2O <=> AMP + Diphosphate + L-Asparagine + L-Glutamate (R00578, EC 6.3.5.4). Catalysed by asparagine synthase (glutamine-hydrolysing): 575946, 591708, 755913, 756936.
- L-Aspartate => N6-(1,2-Dicarboxyethyl)-AMP. GTP + IMP + L-Aspartate <=> GDP + Orthophosphate + N6-(1,2-Dicarboxyethyl)-AMP (R01135, EC 6.3.4.4). Catalysed by adenylosuccinate synthase: 582026.
- N6-(1,2-Dicarboxyethyl)-AMP => Fumarate. N6-(1,2-Dicarboxyethyl)-AMP <=> Fumarate + AMP (R01083, EC 4.3.2.2). Catalysed by adenylosuccinate lyase: 115917983, 593658.
- L-Aspartate => N-Carbamoyl-L-aspartate. Carbamoyl phosphate + L-Aspartate <=> Orthophosphate + N-Carbamoyl-L-aspartate (R01397, EC 2.1.3.2). Catalysed by carbamoyl-phosphate synthase / aspartate carbamoyltransferase / dihydroorotase: cad.
- L-Aspartate => N-(L-Arginino)succinate. ATP + L-Citrulline + L-Aspartate <=> AMP + Diphosphate + N-(L-Arginino)succinate (R01954, EC 6.3.4.5). Catalysed by argininosuccinate synthase: ass1 (584034).
- N-(L-Arginino)succinate => Fumarate. N-(L-Arginino)succinate <=> Fumarate + L-Arginine (R01086, EC 4.3.2.1). Catalysed by argininosuccinate lyase: asl (574725).

Compounds on the reference map, across all species
Ammonia; Pyruvate; L-Glutamate; 2-Oxoglutarate; Oxaloacetate; L-Alanine; Succinate; L-Aspartate; L-Glutamine; Fumarate; L-Asparagine; Citrate; Carbamoyl phosphate; Succinate semialdehyde; 4-Aminobutanoate; D-Glucosamine 6-phosphate; D-Aspartate; N-Carbamoyl-L-aspartate; 2-Oxoglutaramate; N-Acetyl-L-aspartate; 2-Oxosuccinamate; 5-Phosphoribosylamine; N-(L-Arginino)succinate; N6-(1,2-Dicarboxyethyl)-AMP; (S)-1-Pyrroline-5-carboxylate; N-Acetylaspartylglutamate; beta-Citryl-L-glutamate; N-Acetylaspartylglutamylglutamate

Modules complete in this genome
- GABA (gamma-Aminobutyrate) shunt (M00027)

Related pathways
- Glycolysis / Gluconeogenesis; Citrate cycle (TCA cycle); Arginine biosynthesis; Purine metabolism; Pyrimidine metabolism; Glycine, serine and threonine metabolism; Arginine and proline metabolism; Histidine metabolism; beta-Alanine metabolism; D-Amino acid metabolism; Glutathione metabolism; Amino sugar and nucleotide sugar metabolism; Pyruvate metabolism; Glyoxylate and dicarboxylate metabolism; Butanoate metabolism; Nicotinate and nicotinamide metabolism; Pantothenate and CoA biosynthesis; Porphyrin metabolism; Nitrogen metabolism
